Organism: Gordonia mangrovi. Proteins placed by automatic annotation (unreviewed entries).

Member: diacylglycerol O-acyltransferase (EC 2.3.1.20). Genes: GIY30_04315 (A0A6L7GM52), GIY30_10090 (A0A6L7GQS9), GIY30_13775 (A0A6L7GR42), GIY30_10110 (A0A6L7GRA5), GIY30_17950 (A0A6L7GUN2), GIY30_23175 (A0A6L7GWD1), GIY30_19870 (A0A6L7GX41), GIY30_24045 (A0A6L7GXT2), GIY30_22590 (A0A6L7GY41)
  an acyl-CoA + a 1,2-diacyl-sn-glycerol = a triacyl-sn-glycerol + CoA [RHEA:10868]

Pathway: triacylglycerol biosynthesis (glycerolipid metabolism) in Gordonia mangrovi.
